RNA degradation - Fusarium poae
KEGG pathway fpoa03018
Organism: Fusarium poae (Eukaryotes > Fungi > Ascomycetes > Sordariomycetes)
Derived from the reference map by orthology, which does not show that the pathway is active here.
Class: Genetic Information Processing > Folding, sorting and degradation

Interactions and regulation (reference wiring, genes placed by orthology):
* PAN2 binds FPOAC1_005089 [PAN3].
* PAB1_2 activates FPOAC1_005089 [PAN3] by binding.
* PAB1_2 activates FPOAC1_007990 [CNOT7_8].

Genes:
* FPOAC1_011827: hypothetical protein [K12584; EC 3.6.1.59]
* FPOAC1_011106: hypothetical protein [K07573]
* FPOAC1_003037: hypothetical protein [K03679]
* FPOAC1_004769: hypothetical protein [K03681]
* FPOAC1_004696: hypothetical protein [K12586]
* MTR3 (FPOAC1_006736): 3'-5'-exoribonuclease [K12587]
* FPOAC1_009608: hypothetical protein [K12589]
* FPOAC1_012314: hypothetical protein [K11600]
* FPOAC1_001176: hypothetical protein [K12590]
* FPOAC1_008153: hypothetical protein [K03678]
* FPOAC1_001273: hypothetical protein [K12585; EC 3.1.13.-]
* FPOAC1_009018: hypothetical protein [K12591; EC 3.1.13.-]
* FPOAC1_005018: hypothetical protein [K12592]
* FPOAC1_004238: hypothetical protein [K03514; EC 2.7.7.19]
* FPOAC1_001778: hypothetical protein [K12598; EC 5.6.2.6]
* FPOAC1_005131: hypothetical protein [K12599; EC 5.6.2.6]
* FPOAC1_009315: hypothetical protein [K12600]
* FPOAC1_008998: hypothetical protein [K12601]
* CCR4 (FPOAC1_002185): Glucose-repressible alcohol dehydrogenase transcriptional effector [K12603; EC 3.1.13.4]
* FPOAC1_004581: hypothetical protein [K12604]
* FPOAC1_008598: hypothetical protein [K12605]
* FPOAC1_003541: hypothetical protein [K12580]
* FPOAC1_012461: hypothetical protein [K10643; EC 2.3.2.27]
* FPOAC1_007990: hypothetical protein [K12581]
* RCD1 (FPOAC1_012421): Cell differentiation protein rcd1 [K12606]
* FPOAC1_010940: hypothetical protein [K12608]
* FPOAC1_000454: hypothetical protein [K12609]
* PAB1_2 (FPOAC1_004522): Protein phosphatase PP2A regulatory subunit B [K13126]
* PAN2 (FPOAC1_004488): poly(A)-specific ribonuclease [K12571; EC 3.1.13.4]
* FPOAC1_005089: hypothetical protein [K12572]
* FPOAC1_008265: hypothetical protein [K12613; EC 3.6.1.62]
* DHH1 (FPOAC1_009513): DExD/H-box ATP-dependent RNA helicase dhh1 [K12614; EC 5.6.2.7]
* FPOAC1_008140: hypothetical protein [K12615]
* FPOAC1_011985: hypothetical protein [K12617]
* FPOAC1_010540: hypothetical protein [K12618; EC 3.1.13.-]
* RAT1 (FPOAC1_009430): 5'-3' exoribonuclease 2 [K12619; EC 3.1.13.-]
* FPOAC1_009605: hypothetical protein [K12620]
* LSM2 (FPOAC1_000378): U6 snRNA-associated Sm-like protein LSm2 [K12621]
* LSM3 (FPOAC1_002874): U4/U6-U5 snRNP complex subunit lsm3 [K12622]
* FPOAC1_008363: hypothetical protein [K12623]
* LSM5 (FPOAC1_010560): RNA-binding protein lsm5 [K12624]
* LSM6 (FPOAC1_000478): U4/U6-U5 snRNP complex subunit lsm6 [K12625]
* LSM7 (FPOAC1_005090): Sm-like protein lsm7 [K12626]
* FPOAC1_000487: hypothetical protein [K12627]
* EMP7 (FPOAC1_001446): Enolase [K01689; EC 4.2.1.11]
* FPOAC1_012208: hypothetical protein [K00850; EC 2.7.1.11]
* FPOAC1_009136: hypothetical protein [K04043]
* HSP60 (FPOAC1_009230): chaperonin [K04077; EC 5.6.1.7]
